One subsystem of 1805475.3 (emmamglass/ProbioticsAndWomensHealth), a genome-scale metabolic model of Bacillus massilinigeriensis: 4 reactions and 5 genes.
The model file names no subsystems; reactions are grouped by the subsystem or pathway that their identifiers have in BiGG, VMH, KEGG or MetaCyc, so a group may be only a fragment of its pathway.
The model names genes by KEGG entries, such as pmo:Pmob_0729. These are probably homologs, not this organism's own genes.

reaction | equation | compartment | EC | gene rule | PMID
cyclohexanol:NAD+ oxidoreductase | Cyclohexanone + NADH + H+ <-> Hexalin + NAD | cytosol | 1.1.1.245, 1.1.1.90 | pmo:Pmob_0729 | -
dicarboxylate acyl-coa dehydrogenase (c6:0) | FADH2 + 5-Carboxy-2-pentenoyl-CoA -> Adipyl-CoA + FAD | cytosol | 1.3.99.- | pasa:BAOM_1350 | -
N-cyclohexylformamide hydro-lyase | N-Cyclohexylformamide + H+ <-> Cyclohexyl isocyanide + H2O | cytosol | 4.2.1.103 | afi:Acife_1491 or pow:IJ21_33770 | -
epsilon-Caprolactone lactonohydrolase | 2-Oxepanone + H2O -> 6-Hydroxyhexanoate + H+ | cytosol | 3.1.1.-, 3.1.1.17 | lmoi:VV02_16325 | -

Subsystem: Caprolactam degradation